Organism: Acetobacter ascendens. Proteins placed by automatic annotation (unreviewed entries).

Sub-pathway: D-ribose 5-phosphate from D-ribulose 5-phosphate (non-oxidative stage)
Step 1 of 1: ribose-5-phosphate isomerase (EC 5.3.1.6). Genes: rpiA (A4S02_00265, A0A1D8QSZ5)
  aldehydo-D-ribose 5-phosphate = D-ribulose 5-phosphate [RHEA:14657]

Sub-pathway: D-glyceraldehyde 3-phosphate and beta-D-fructose 6-phosphate from D-ribose 5-phosphate and D-xylulose 5-phosphate (non-oxidative stage)
Step 2 of 3: transaldolase (EC 2.2.1.2). Genes: tal (A4S02_00285, A0A1D8QSY6)
  D-sedoheptulose 7-phosphate + D-glyceraldehyde 3-phosphate = D-erythrose 4-phosphate + beta-D-fructose 6-phosphate [RHEA:17053]

Sub-pathway: D-ribulose 5-phosphate from D-glucose 6-phosphate (oxidative stage)
Step 1 of 3: glucose-6-phosphate dehydrogenase (NADP(+)) (EC 1.1.1.49); glucose-6-phosphate dehydrogenase [NAD(P)(+)] (EC 1.1.1.363). Genes: zwf (A4S02_07565, A0A1D8QZT0)
  D-glucose 6-phosphate + NADP(+) = 6-phospho-D-glucono-1,5-lactone + NADPH + H(+) [RHEA:15841]
Step 2 of 3: 6-phosphogluconolactonase (EC 3.1.1.31). Genes: pgl (A4S02_00270, A0A1D8QSY2)
  6-phospho-D-glucono-1,5-lactone + H2O = 6-phospho-D-gluconate + H(+) [RHEA:12556]

Not placed at a step:
Other members. Genes: A4S02_00280 (A0A1D8QSZ9)

Pathway: pentose phosphate pathway (carbohydrate degradation) in Acetobacter ascendens.
